Organism: Zea mays
Source: MapMan bin assignment (PLAZA 5.0)

Component EPL1 (1):
- LOC541956 (enhancer of polycomb-like protein101)

Component EAF6 (1):
- LOC100274188 (chromatin modification MEAF6-like protein)

Component HAM (2):
- LOC100383928 (protein phosphatase homolog2)
- LOC541950 (uncharacterized LOC541950)

Methylation reader component ING1 (2):
- LOC100191229 (uncharacterized LOC100191229)
- LOC100282463 (inhibitor of growth protein 5)

MapMan bin: Chromatin organisation > post-translational histone modification > histone acetylation > NuA4 histone acetyltransferase complex > Piccolo module
Identifier: 12.3.1.1.1
Parent bin: Chromatin organisation > post-translational histone modification > histone acetylation > NuA4 histone acetyltransferase complex
Child terms with annotated genes: Chromatin organisation > post-translational histone modification > histone acetylation > NuA4 histone acetyltransferase complex > Piccolo module > component EPL1 (1); Chromatin organisation > post-translational histone modification > histone acetylation > NuA4 histone acetyltransferase complex > Piccolo module > component EAF6 (1); Chromatin organisation > post-translational histone modification > histone acetylation > NuA4 histone acetyltransferase complex > Piccolo module > acetyltransferase component HAM (2); Chromatin organisation > post-translational histone modification > histone acetylation > NuA4 histone acetyltransferase complex > Piccolo module > methylation reader component ING1 (2)
